Organism: Novosphingobium taihuense. Proteins placed by automatic annotation (unreviewed entries).

Member: phosphatidylglycerol--prolipoprotein diacylglyceryl transferase (EC 2.5.1.145). Genes: lgt (GGR37_001133, A0A7W7ETC8)
  L-cysteinyl-[prolipoprotein] + a 1,2-diacyl-sn-glycero-3-phospho-(1'-sn-glycerol) = an S-1,2-diacyl-sn-glyceryl-L-cysteinyl-[prolipoprotein] + sn-glycerol 1-phosphate + H(+) [RHEA:56712]

Pathway: lipoprotein biosynthesis (diacylglyceryl transfer) (protein modification) in Novosphingobium taihuense.
